Organism: Derxia gummosa DSM 723. Proteins placed by automatic annotation (unreviewed entries).

Sub-pathway: CMP-3-deoxy-D-manno-octulosonate from 3-deoxy-D-manno-octulosonate and CTP
Step 1 of 1: 3-deoxy-manno-octulosonate cytidylyltransferase (EC 2.7.7.38). Genes: kdsB (A0A8B6X160)
  3-deoxy-alpha-D-manno-oct-2-ulosonate + CTP = CMP-3-deoxy-beta-D-manno-octulosonate + diphosphate [RHEA:23448]

Pathway: CMP-3-deoxy-D-manno-octulosonate biosynthesis (nucleotide-sugar biosynthesis) in Derxia gummosa DSM 723.
